One subsystem of AGORA2 Anaerostipes caccae ERR1203925, a genome-scale metabolic model of Anaerostipes caccae ERR1203925, version 2.01: 156 reactions and 28 genes (part 2 of 2).

84. anteisoheptadecanoyl-1-acylglycerol-3-phosphate O-acyltransferase, EC 2.3.1.51
   1-anteisoheptadecanoyl-sn-glycerol 3-phosphate (14-methyl-hexadecanoyl, anteiso-C17) + fa12coa,Anteiso-C17:0 CoA Anteisoheptadecanoyl-CoA -> CoA + 1,2-dianteisoheptadecanoyl-sn-glycerol 3-phosphate (14-methyl-hexadecanoyl, anteiso-C17)  (cytosol)
   Genes: ERR1203925.contigs.RAST.CDS.3003 or ERR1203925.contigs.RAST.CDS.1311

85. anteisoheptadecanoyl-phosphatidate cytidylyltransferase, EC 2.7.7.41
   CTP + H+ + 1,2-dianteisoheptadecanoyl-sn-glycerol 3-phosphate (14-methyl-hexadecanoyl, anteiso-C17) -> CDP-1,2-dianteisoheptadecanoylglycerol (14-methyl-hexadecanoyl, anteiso-C17) + Diphosphate  (cytosol)
   Genes: ERR1203925.contigs.RAST.CDS.2545

86. anteisoheptadecanoyl-CDPdiacylglycerolsn-glycerol-3-phosphate 3-phosphatidyltransferase, EC 2.7.8.5
   CDP-1,2-dianteisoheptadecanoylglycerol (14-methyl-hexadecanoyl, anteiso-C17) + Glycerol 3-phosphate -> CMP + H+ + Phosphatidylglycerophosphate (14-methyl-hexadecanoyl, anteiso-C17)  (cytosol)
   Genes: ERR1203925.contigs.RAST.CDS.2575 or ERR1203925.contigs.RAST.CDS.1878

87. anteisoheptadecanoyl-Phosphatidylglycerophosphate phosphohydrolase, EC 3.1.3.27
   H2O + Phosphatidylglycerophosphate (14-methyl-hexadecanoyl, anteiso-C17) -> Phosphatidylglycerol (14-methyl-hexadecanoyl, anteiso-C17) + phosphate  (cytosol)

88. anteisoheptadecanoyl-CDPdiacylglycerol-serine O-phosphatidyltransferase, EC 2.7.8.8
   CDP-1,2-dianteisoheptadecanoylglycerol (14-methyl-hexadecanoyl, anteiso-C17) + L-serine -> CMP + H+ + Phosphatidylserine (14-methyl-hexadecanoyl, anteiso-C17)  (cytosol)
   Genes: ERR1203925.contigs.RAST.CDS.553

89. anteisoheptadecanoyl-phosphatidylserine decarboxylase, EC 4.1.1.65
   H+ + Phosphatidylserine (14-methyl-hexadecanoyl, anteiso-C17) -> CO2 + Phosphatidylethanolamine (14-methyl-hexadecanoyl, anteiso-C17)  (cytosol)
   Genes: ERR1203925.contigs.RAST.CDS.554

90. isotetradecanoyl-glycerol-3-phosphate O-acyltransferase, EC 2.3.1.15
   Glycerol 3-phosphate + H+ + fa1coa,Iso-C14:0 CoA Isotetradecanoyl-CoA -> 1-isotetradecanoyl-sn-glycerol 3-phosphate (12-methyl-tridecanoyl, iso-C14) + CoA  (cytosol)
   Genes: ERR1203925.contigs.RAST.CDS.809 and ERR1203925.contigs.RAST.CDS.2194

91. isotetradecanoyl-1-acylglycerol-3-phosphate O-acyltransferase, EC 2.3.1.51
   1-isotetradecanoyl-sn-glycerol 3-phosphate (12-methyl-tridecanoyl, iso-C14) + fa1coa,Iso-C14:0 CoA Isotetradecanoyl-CoA -> CoA + H+ + 1,2-diisotetradecanoyl-sn-glycerol 3-phosphate (12-methyl-tridecanoyl, iso-C14)  (cytosol)
   Genes: ERR1203925.contigs.RAST.CDS.1311 or ERR1203925.contigs.RAST.CDS.3003

92. isotetradecanoyl-phosphatidate cytidylyltransferase, EC 2.7.7.41
   CTP + H+ + 1,2-diisotetradecanoyl-sn-glycerol 3-phosphate (12-methyl-tridecanoyl, iso-C14) -> CDP-1,2-diisotetradecanoylglycerol (12-methyl-tridecanoyl, iso-C14) + Diphosphate  (cytosol)
   Genes: ERR1203925.contigs.RAST.CDS.2545

93. isotetradecanoyl-CDPdiacylglycerolsn-glycerol-3-phosphate 3-phosphatidyltransferase, EC 2.7.8.5
   CDP-1,2-diisotetradecanoylglycerol (12-methyl-tridecanoyl, iso-C14) + Glycerol 3-phosphate -> CMP + H+ + Phosphatidylglycerophosphate (12-methyltridecanoyl, iso-C14)  (cytosol)
   Genes: ERR1203925.contigs.RAST.CDS.1878 or ERR1203925.contigs.RAST.CDS.2575

94. isotetradecanoyl-CDPdiacylglycerol-serine O-phosphatidyltransferase, EC 2.7.8.8
   CDP-1,2-diisotetradecanoylglycerol (12-methyl-tridecanoyl, iso-C14) + L-serine -> CMP + H+ + Phosphatidylserine (12-methyl-tridecanoyl, iso-C14)  (cytosol)
   Genes: ERR1203925.contigs.RAST.CDS.553

95. isotetradecanoyl-phosphatidylserine decarboxylase, EC 4.1.1.65
   H+ + Phosphatidylserine (12-methyl-tridecanoyl, iso-C14) -> CO2 + Phosphatidylethanolamine (12-methyl-tridecanoyl, iso-C14)  (cytosol)
   Genes: ERR1203925.contigs.RAST.CDS.554

96. isopentadecanoyl-glycerol-3-phosphate O-acyltransferase, EC 2.3.1.15
   Glycerol 3-phosphate + H+ + fa3coa,Iso-C15:0 CoA Isopentadecanoyl-CoA -> 1-isopentadecanoyl-sn-glycerol 3-phosphate (13-methyl-tetradecanoyl, iso-C15) + CoA  (cytosol)
   Genes: ERR1203925.contigs.RAST.CDS.2194 and ERR1203925.contigs.RAST.CDS.809

97. isopentadecanoyl-1-acylglycerol-3-phosphate O-acyltransferase, EC 2.3.1.51
   1-isopentadecanoyl-sn-glycerol 3-phosphate (13-methyl-tetradecanoyl, iso-C15) + fa3coa,Iso-C15:0 CoA Isopentadecanoyl-CoA -> CoA + H+ + 1,2-diisopentadecanoyl-sn-glycerol 3-phosphate (13-methyl-tetradecanoyl, iso-C15)  (cytosol)
   Genes: ERR1203925.contigs.RAST.CDS.3003 or ERR1203925.contigs.RAST.CDS.1311

98. isopentadecanoyl-phosphatidate cytidylyltransferase, EC 2.7.7.41
   CTP + H+ + 1,2-diisopentadecanoyl-sn-glycerol 3-phosphate (13-methyl-tetradecanoyl, iso-C15) -> CDP-1,2-diisopentadecanoylglycerol (13-methyl-tetradecanoyl, iso-C15) + Diphosphate  (cytosol)
   Genes: ERR1203925.contigs.RAST.CDS.2545

99. isopentadecanoyl-CDPdiacylglycerolsn-glycerol-3-phosphate 3-phosphatidyltransferase, EC 2.7.8.5
   CDP-1,2-diisopentadecanoylglycerol (13-methyl-tetradecanoyl, iso-C15) + Glycerol 3-phosphate -> CMP + H+ + Phosphatidylglycerophosphate (13-methyltetradecanoyl, iso-C15)  (cytosol)
   Genes: ERR1203925.contigs.RAST.CDS.2575 or ERR1203925.contigs.RAST.CDS.1878

100. isopentadecanoyl-CDPdiacylglycerol-serine O-phosphatidyltransferase, EC 2.7.8.8
   CDP-1,2-diisopentadecanoylglycerol (13-methyl-tetradecanoyl, iso-C15) + L-serine -> CMP + H+ + Phosphatidylserine (13-methyl-tetradecanoyl, iso-C15)  (cytosol)
   Genes: ERR1203925.contigs.RAST.CDS.553

101. isopentadecanoyl-phosphatidylserine decarboxylase, EC 4.1.1.65
   H+ + Phosphatidylserine (13-methyl-tetradecanoyl, iso-C15) -> CO2 + Phosphatidylethanolamine (13-methyl-tetradecanoyl, iso-C15)  (cytosol)
   Genes: ERR1203925.contigs.RAST.CDS.554

102. isohexadecanoyl-glycerol-3-phosphate O-acyltransferase, EC 2.3.1.15
   Glycerol 3-phosphate + H+ + fa6coa,Iso-C16:0 CoA Isohexadecanoyl-CoA -> 1-isohexadecanoyl-sn-glycerol 3-phosphate (14-methyl-pentadecanoyl, iso-C16) + CoA  (cytosol)
   Genes: ERR1203925.contigs.RAST.CDS.2194 and ERR1203925.contigs.RAST.CDS.809

103. isohexadecanoyl-1-acylglycerol-3-phosphate O-acyltransferase, EC 2.3.1.51
   1-isohexadecanoyl-sn-glycerol 3-phosphate (14-methyl-pentadecanoyl, iso-C16) + fa6coa,Iso-C16:0 CoA Isohexadecanoyl-CoA -> CoA + H+ + 1,2-diisohexadecanoyl-sn-glycerol 3-phosphate (14-methyl-pentadecanoyl, iso-C16)  (cytosol)
   Genes: ERR1203925.contigs.RAST.CDS.3003 or ERR1203925.contigs.RAST.CDS.1311

104. isohexadecanoyl-phosphatidate cytidylyltransferase, EC 2.7.7.41
   CTP + H+ + 1,2-diisohexadecanoyl-sn-glycerol 3-phosphate (14-methyl-pentadecanoyl, iso-C16) -> CDP-1,2-diisohexadecanoylglycerol (14-methyl-pentadecanoyl, iso-C16) + Diphosphate  (cytosol)
   Genes: ERR1203925.contigs.RAST.CDS.2545

105. isohexadecanoyl-CDPdiacylglycerolsn-glycerol-3-phosphate 3-phosphatidyltransferase, EC 2.7.8.5
   CDP-1,2-diisohexadecanoylglycerol (14-methyl-pentadecanoyl, iso-C16) + Glycerol 3-phosphate -> CMP + H+ + Phosphatidylglycerophosphate (14-methylpentadecanoyl, iso-C16)  (cytosol)
   Genes: ERR1203925.contigs.RAST.CDS.2575 or ERR1203925.contigs.RAST.CDS.1878

106. isohexadecanoyl-CDPdiacylglycerol-serine O-phosphatidyltransferase, EC 2.7.8.8
   CDP-1,2-diisohexadecanoylglycerol (14-methyl-pentadecanoyl, iso-C16) + L-serine -> CMP + H+ + Phosphatidylserine (14-methyl-pentadecanoyl, iso-C16)  (cytosol)
   Genes: ERR1203925.contigs.RAST.CDS.553

107. isohexadecanoyl-phosphatidylserine decarboxylase, EC 4.1.1.65
   H+ + Phosphatidylserine (14-methyl-pentadecanoyl, iso-C16) -> CO2 + Phosphatidylethanolamine (14-methyl-pentadecanoyl, iso-C16)  (cytosol)
   Genes: ERR1203925.contigs.RAST.CDS.554

108. isoheptadecanoyl-glycerol-3-phosphate O-acyltransferase, EC 2.3.1.15
   Glycerol 3-phosphate + fa11coa, Iso-C17:0 CoA Isoheptadecanoyl-CoA -> 1-isoheptadecanoyl-sn-glycerol 3-phosphate (15-methyl-hexadecanoyl, iso-C17) + CoA  (cytosol)
   Genes: ERR1203925.contigs.RAST.CDS.2194 and ERR1203925.contigs.RAST.CDS.809

109. isoheptadecanoyl-1-acylglycerol-3-phosphate O-acyltransferase, EC 2.3.1.51
   1-isoheptadecanoyl-sn-glycerol 3-phosphate (15-methyl-hexadecanoyl, iso-C17) + fa11coa, Iso-C17:0 CoA Isoheptadecanoyl-CoA -> CoA + 1,2-diisoheptadecanoyl-sn-glycerol 3-phosphate (15-methyl-hexadecanoyl, iso-C17)  (cytosol)
   Genes: ERR1203925.contigs.RAST.CDS.3003 or ERR1203925.contigs.RAST.CDS.1311

110. isoheptadecanoyl-phosphatidate cytidylyltransferase, EC 2.7.7.41
   CTP + H+ + 1,2-diisoheptadecanoyl-sn-glycerol 3-phosphate (15-methyl-hexadecanoyl, iso-C17) -> CDP-1,2-diisoheptadecanoylglycerol (15-methyl-hexadecanoyl, iso-C17) + Diphosphate  (cytosol)
   Genes: ERR1203925.contigs.RAST.CDS.2545

111. isoheptadecanoyl-CDPdiacylglycerolsn-glycerol-3-phosphate 3-phosphatidyltransferase, EC 2.7.8.5
   CDP-1,2-diisoheptadecanoylglycerol (15-methyl-hexadecanoyl, iso-C17) + Glycerol 3-phosphate -> CMP + H+ + Phosphatidylglycerophosphate (15-methyl-hexadecanoyl, iso-C17)  (cytosol)
   Genes: ERR1203925.contigs.RAST.CDS.1878 or ERR1203925.contigs.RAST.CDS.2575

112. isoheptadecanoyl-Phosphatidylglycerophosphate phosphohydrolase, EC 3.1.3.27
   H2O + Phosphatidylglycerophosphate (15-methyl-hexadecanoyl, iso-C17) -> Phosphatidylglycerol (15-methyl-hexadecanoyl, iso-C17) + phosphate  (cytosol)

113. isoheptadecanoyl-CDPdiacylglycerol-serine O-phosphatidyltransferase, EC 2.7.8.8
   CDP-1,2-diisoheptadecanoylglycerol (15-methyl-hexadecanoyl, iso-C17) + L-serine -> CMP + H+ + Phosphatidylserine (15-methyl-hexadecanoyl, iso-C17)  (cytosol)
   Genes: ERR1203925.contigs.RAST.CDS.553

114. isoheptadecanoyl-phosphatidylserine decarboxylase, EC 4.1.1.65
   H+ + Phosphatidylserine (15-methyl-hexadecanoyl, iso-C17) -> CO2 + Phosphatidylethanolamine (15-methyl-hexadecanoyl, iso-C17)  (cytosol)
   Genes: ERR1203925.contigs.RAST.CDS.554

115. glycerol-3-phosphate cytidylyltransferase, EC 2.7.7.39
   CTP + Glycerol 3-phosphate + H+ -> CDPglycerol + Diphosphate  (cytosol)
   Genes: ERR1203925.contigs.RAST.CDS.2301

116. glycerol-3-phosphate dehydrogenase (NADP), EC 1.1.1.94
   Glycerol 3-phosphate + NADP+ -> Dihydroxyacetone phosphate + H+ + NADPH  (cytosol)
   Genes: ERR1203925.contigs.RAST.CDS.694 or ERR1203925.contigs.RAST.CDS.2193 or ERR1203925.contigs.RAST.CDS.715

117. Phosphatidylserine syntase (n-C18:0), EC 2.7.8.8
   CDP-1,2-dioctadecanoylglycerol + L-serine -> CMP + H+ + phosphatidylserine (dioctadecanoyl, n-C18:0)  (cytosol)
   Genes: ERR1203925.contigs.RAST.CDS.553

118. Phosphatidylserine decarboxylase (n-C18:0), EC 4.1.1.65
   H+ + phosphatidylserine (dioctadecanoyl, n-C18:0) -> CO2 + phosphatidylethanolamine (dioctadecanoyl, n-C18:0)  (cytosol)
   Genes: ERR1203925.contigs.RAST.CDS.554

119. Glycerophosphodiester Phosphodiesterase (Glycerophosphocholine), EC 3.1.4.2, 3.1.4.46
   sn-Glycero-3-phosphocholine + H2O -> Choline + Glycerol 3-phosphate + H+  (cytosol)
   Genes: ERR1203925.contigs.RAST.CDS.2331 or ERR1203925.contigs.RAST.CDS.1192

120. Lysophospholipase L1 (2-acylglycerophosphoethanolamine, n-C12:0), EC 3.1.1.5
   1-Acyl-sn-glycero-3-phosphoethanolamine (n-C12:0) + H2O -> laurate + sn-Glycero-3-phosphoethanolamine + H+  (cytosol)
   Genes: ERR1203925.contigs.RAST.CDS.276 or ERR1203925.contigs.RAST.CDS.1587

121. Glycerophosphodiester phosphodiesterase (Glycerophosphoethanolamine), EC 3.1.4.46
   sn-Glycero-3-phosphoethanolamine + H2O -> Ethanolamine + Glycerol 3-phosphate + H+  (cytosol)
   Genes: ERR1203925.contigs.RAST.CDS.1192 or ERR1203925.contigs.RAST.CDS.2331

122. Lysophospholipase L1 (2-acylglycerophosphoethanolamine, n-C14:0), EC 3.1.1.5
   1-Acyl-sn-glycero-3-phosphoethanolamine (n-C14:0) + H2O -> sn-Glycero-3-phosphoethanolamine + H+ + tetradecanoate (n-C14:0)  (cytosol)
   Genes: ERR1203925.contigs.RAST.CDS.1587 or ERR1203925.contigs.RAST.CDS.276

123. Lysophospholipase L1 (2-acylglycerophosphoethanolamine, n-C14:1), EC 3.1.1.5
   1-Acyl-sn-glycero-3-phosphoethanolamine (n-C14:1) + H2O -> sn-Glycero-3-phosphoethanolamine + H+ + tetradecenoate (n-C14:1)  (cytosol)
   Genes: ERR1203925.contigs.RAST.CDS.1587 or ERR1203925.contigs.RAST.CDS.276

124. Lysophospholipase L1 (2-acylglycerophosphoethanolamine, n-C16:0), EC 3.1.1.5
   1-Acyl-sn-glycero-3-phosphoethanolamine (n-C16:0) + H2O -> sn-Glycero-3-phosphoethanolamine + H+ + Hexadecanoate (n-C16:0)  (cytosol)
   Genes: ERR1203925.contigs.RAST.CDS.1587 or ERR1203925.contigs.RAST.CDS.276

125. Lysophospholipase L1 (2-acylglycerophosphoethanolamine, n-C16:1), EC 3.1.1.5
   1-Acyl-sn-glycero-3-phosphoethanolamine (n-C16:1) + H2O -> sn-Glycero-3-phosphoethanolamine + H+ + Hexadecenoate (n-C16:1)  (cytosol)
   Genes: ERR1203925.contigs.RAST.CDS.1587 or ERR1203925.contigs.RAST.CDS.276

126. Lysophospholipase L1 (2-acylglycerophosphoethanolamine, n-C18:0), EC 3.1.1.5
   1-Acyl-sn-glycero-3-phosphoethanolamine (n-C18:0) + H2O -> sn-Glycero-3-phosphoethanolamine + H+ + octadecanoate (n-C18:0)  (cytosol)
   Genes: ERR1203925.contigs.RAST.CDS.276 or ERR1203925.contigs.RAST.CDS.1587

127. Lysophospholipase L1 (2-acylglycerophosphoethanolamine, n-C18:1), EC 3.1.1.5
   1-Acyl-sn-glycero-3-phosphoethanolamine (n-C18:1) + H2O -> sn-Glycero-3-phosphoethanolamine + H+ + octadecenoate (n-C18:1)  (cytosol)
   Genes: ERR1203925.contigs.RAST.CDS.276 or ERR1203925.contigs.RAST.CDS.1587

128. Lysophospholipase L1 (2-acylglycerophosphoglycerol, n-C12:0), EC 3.1.1.5
   1-Acyl-sn-glycero-3-phosphoglycerol (n-C12:0) + H2O -> laurate + Glycerophosphoglycerol + H+  (cytosol)
   Genes: ERR1203925.contigs.RAST.CDS.276 or ERR1203925.contigs.RAST.CDS.1587

129. Glycerophosphodiester phosphodiesterase (Glycerophosphoglycerol), EC 3.1.4.46
   Glycerophosphoglycerol + H2O -> Glycerol 3-phosphate + Glycerol + H+  (cytosol)
   Genes: ERR1203925.contigs.RAST.CDS.1192 or ERR1203925.contigs.RAST.CDS.2331

130. Lysophospholipase L1 (2-acylglycerophosphoglycerol, n-C14:0), EC 3.1.1.5
   1-Acyl-sn-glycero-3-phosphoglycerol (n-C14:0) + H2O -> Glycerophosphoglycerol + H+ + tetradecanoate (n-C14:0)  (cytosol)
   Genes: ERR1203925.contigs.RAST.CDS.1587 or ERR1203925.contigs.RAST.CDS.276

131. Lysophospholipase L1 (2-acylglycerophosphoglycerol, n-C14:1), EC 3.1.1.5
   1-Acyl-sn-glycero-3-phosphoglycerol (n-C14:1) + H2O -> Glycerophosphoglycerol + H+ + tetradecenoate (n-C14:1)  (cytosol)
   Genes: ERR1203925.contigs.RAST.CDS.276 or ERR1203925.contigs.RAST.CDS.1587

132. Lysophospholipase L1 (2-acylglycerophosphoglycerol, n-C16:0), EC 3.1.1.5
   1-Acyl-sn-glycero-3-phosphoglycerol (n-C16:0) + H2O -> Glycerophosphoglycerol + H+ + Hexadecanoate (n-C16:0)  (cytosol)
   Genes: ERR1203925.contigs.RAST.CDS.276 or ERR1203925.contigs.RAST.CDS.1587

133. Lysophospholipase L1 (2-acylglycerophosphoglycerol, n-C16:1), EC 3.1.1.5
   1-Acyl-sn-glycero-3-phosphoglycerol (n-C16:1) + H2O -> Glycerophosphoglycerol + H+ + Hexadecenoate (n-C16:1)  (cytosol)
   Genes: ERR1203925.contigs.RAST.CDS.276 or ERR1203925.contigs.RAST.CDS.1587

134. Lysophospholipase L1 (2-acylglycerophosphoglycerol, n-C18:0), EC 3.1.1.5
   1-Acyl-sn-glycero-3-phosphoglycerol (n-C18:0) + H2O -> Glycerophosphoglycerol + H+ + octadecanoate (n-C18:0)  (cytosol)
   Genes: ERR1203925.contigs.RAST.CDS.276 or ERR1203925.contigs.RAST.CDS.1587

135. Lysophospholipase L1 (2-acylglycerophosphoglycerol, n-C18:1), EC 3.1.1.5
   1-Acyl-sn-glycero-3-phosphoglycerol (n-C18:1) + H2O -> Glycerophosphoglycerol + H+ + octadecenoate (n-C18:1)  (cytosol)
   Genes: ERR1203925.contigs.RAST.CDS.276 or ERR1203925.contigs.RAST.CDS.1587

136. Lysophospholipase L2 (2-acylglycerophosphotidate, n-C12:0), EC 3.1.1.5
   2-dodecanoyl-sn-glycerol 3-phosphate + H2O -> laurate + Glycerol 3-phosphate + 2 H+  (cytosol)
   Genes: ERR1203925.contigs.RAST.CDS.276 or ERR1203925.contigs.RAST.CDS.1587

137. Lysophospholipase L2 (2-acylglycerophosphotidate, n-C14:0), EC 3.1.1.5
   2-tetradecanoyl-sn-glycerol 3-phosphate + H2O -> Glycerol 3-phosphate + 2 H+ + tetradecanoate (n-C14:0)  (cytosol)
   Genes: ERR1203925.contigs.RAST.CDS.1587 or ERR1203925.contigs.RAST.CDS.276

138. Lysophospholipase L2 (2-acylglycerophosphotidate, n-C14:1), EC 3.1.1.5
   2-tetradec-7-enoyl-sn-glycerol 3-phosphate + H2O -> Glycerol 3-phosphate + 2 H+ + tetradecenoate (n-C14:1)  (cytosol)
   Genes: ERR1203925.contigs.RAST.CDS.1587 or ERR1203925.contigs.RAST.CDS.276

139. Lysophospholipase L2 (2-acylglycerophosphotidate, n-C16:0), EC 3.1.1.5
   2-hexadecanoyl-sn-glycerol 3-phosphate + H2O -> Glycerol 3-phosphate + 2 H+ + Hexadecanoate (n-C16:0)  (cytosol)
   Genes: ERR1203925.contigs.RAST.CDS.1587 or ERR1203925.contigs.RAST.CDS.276

140. Lysophospholipase L2 (2-acylglycerophosphotidate, n-C16:1), EC 3.1.1.5
   2-hexadec-9-enoyl-sn-glycerol 3-phosphate + H2O -> Glycerol 3-phosphate + 2 H+ + Hexadecenoate (n-C16:1)  (cytosol)
   Genes: ERR1203925.contigs.RAST.CDS.276 or ERR1203925.contigs.RAST.CDS.1587

141. Lysophospholipase L2 (2-acylglycerophosphotidate, n-C18:0), EC 3.1.1.5
   2-octadecanoyl-sn-glycerol 3-phosphate + H2O -> Glycerol 3-phosphate + 2 H+ + octadecanoate (n-C18:0)  (cytosol)
   Genes: ERR1203925.contigs.RAST.CDS.276 or ERR1203925.contigs.RAST.CDS.1587

142. Lysophospholipase L2 (2-acylglycerophosphotidate, n-C18:1), EC 3.1.1.5
   2-octadec-11-enoyl-sn-glycerol 3-phosphate + H2O -> Glycerol 3-phosphate + 2 H+ + octadecenoate (n-C18:1)  (cytosol)
   Genes: ERR1203925.contigs.RAST.CDS.276 or ERR1203925.contigs.RAST.CDS.1587

143. Lysophospholipase L2 (2-acylglycerophosphoethanolamine, n-C12:0), EC 3.1.1.5
   2-Acyl-sn-glycero-3-phosphoethanolamine (n-C12:0) + H2O -> laurate + sn-Glycero-3-phosphoethanolamine + H+  (cytosol)
   Genes: ERR1203925.contigs.RAST.CDS.1587 or ERR1203925.contigs.RAST.CDS.276

144. Lysophospholipase L2 (2-acylglycerophosphoethanolamine, n-C14:0), EC 3.1.1.5
   2-Acyl-sn-glycero-3-phosphoethanolamine (n-C14:0) + H2O -> sn-Glycero-3-phosphoethanolamine + H+ + tetradecanoate (n-C14:0)  (cytosol)
   Genes: ERR1203925.contigs.RAST.CDS.276 or ERR1203925.contigs.RAST.CDS.1587

145. Lysophospholipase L2 (2-acylglycerophosphoethanolamine, n-C14:1), EC 3.1.1.5
   2-Acyl-sn-glycero-3-phosphoethanolamine (n-C14:1) + H2O -> sn-Glycero-3-phosphoethanolamine + H+ + tetradecenoate (n-C14:1)  (cytosol)
   Genes: ERR1203925.contigs.RAST.CDS.276 or ERR1203925.contigs.RAST.CDS.1587

146. Lysophospholipase L2 (2-acylglycerophosphoethanolamine, n-C16:0), EC 3.1.1.5
   2-Acyl-sn-glycero-3-phosphoethanolamine (n-C16:0) + H2O -> sn-Glycero-3-phosphoethanolamine + H+ + Hexadecanoate (n-C16:0)  (cytosol)
   Genes: ERR1203925.contigs.RAST.CDS.1587 or ERR1203925.contigs.RAST.CDS.276

147. Lysophospholipase L2 (2-acylglycerophosphoethanolamine, n-C16:1), EC 3.1.1.5
   2-Acyl-sn-glycero-3-phosphoethanolamine (n-C16:1) + H2O -> sn-Glycero-3-phosphoethanolamine + H+ + Hexadecenoate (n-C16:1)  (cytosol)
   Genes: ERR1203925.contigs.RAST.CDS.276 or ERR1203925.contigs.RAST.CDS.1587

148. Lysophospholipase L2 (2-acylglycerophosphoethanolamine, n-C18:0), EC 3.1.1.5
   2-Acyl-sn-glycero-3-phosphoethanolamine (n-C18:0) + H2O -> sn-Glycero-3-phosphoethanolamine + H+ + octadecanoate (n-C18:0)  (cytosol)
   Genes: ERR1203925.contigs.RAST.CDS.276 or ERR1203925.contigs.RAST.CDS.1587

149. Lysophospholipase L2 (2-acylglycerophosphoethanolamine, n-C18:1), EC 3.1.1.5
   2-Acyl-sn-glycero-3-phosphoethanolamine (n-C18:1) + H2O -> sn-Glycero-3-phosphoethanolamine + H+ + octadecenoate (n-C18:1)  (cytosol)
   Genes: ERR1203925.contigs.RAST.CDS.276 or ERR1203925.contigs.RAST.CDS.1587

150. Lysophospholipase L2 (2-acylglycerophosphoglycerol, n-C12:0), EC 3.1.1.5
   2-Acyl-sn-glycero-3-phosphoglycerol (n-C12:0) + H2O -> laurate + Glycerophosphoglycerol + H+  (cytosol)
   Genes: ERR1203925.contigs.RAST.CDS.1587 or ERR1203925.contigs.RAST.CDS.276

151. Lysophospholipase L2 (2-acylglycerophosphoglycerol, n-C14:0), EC 3.1.1.5
   2-Acyl-sn-glycero-3-phosphoglycerol (n-C14:0) + H2O -> Glycerophosphoglycerol + H+ + tetradecanoate (n-C14:0)  (cytosol)
   Genes: ERR1203925.contigs.RAST.CDS.1587 or ERR1203925.contigs.RAST.CDS.276

152. Lysophospholipase L2 (2-acylglycerophosphoglycerol, n-C14:1), EC 3.1.1.5
   2-Acyl-sn-glycero-3-phosphoglycerol (n-C14:1) + H2O -> Glycerophosphoglycerol + H+ + tetradecenoate (n-C14:1)  (cytosol)
   Genes: ERR1203925.contigs.RAST.CDS.276 or ERR1203925.contigs.RAST.CDS.1587

153. Lysophospholipase L2 (2-acylglycerophosphoglycerol, n-C16:0), EC 3.1.1.5
   2-Acyl-sn-glycero-3-phosphoglycerol (n-C16:0) + H2O -> Glycerophosphoglycerol + H+ + Hexadecanoate (n-C16:0)  (cytosol)
   Genes: ERR1203925.contigs.RAST.CDS.1587 or ERR1203925.contigs.RAST.CDS.276

154. Lysophospholipase L2 (2-acylglycerophosphoglycerol, n-C16:1), EC 3.1.1.5
   2-Acyl-sn-glycero-3-phosphoglycerol (n-C16:1) + H2O -> Glycerophosphoglycerol + H+ + Hexadecenoate (n-C16:1)  (cytosol)
   Genes: ERR1203925.contigs.RAST.CDS.1587 or ERR1203925.contigs.RAST.CDS.276

155. Lysophospholipase L2 (2-acylglycerophosphoglycerol, n-C18:0), EC 3.1.1.5
   2-Acyl-sn-glycero-3-phosphoglycerol (n-C18:0) + H2O -> Glycerophosphoglycerol + H+ + octadecanoate (n-C18:0)  (cytosol)
   Genes: ERR1203925.contigs.RAST.CDS.276 or ERR1203925.contigs.RAST.CDS.1587

156. Lysophospholipase L2 (2-acylglycerophosphoglycerol, n-C18:1), EC 3.1.1.5
   2-Acyl-sn-glycero-3-phosphoglycerol (n-C18:1) + H2O -> Glycerophosphoglycerol + H+ + octadecenoate (n-C18:1)  (cytosol)
   Genes: ERR1203925.contigs.RAST.CDS.276 or ERR1203925.contigs.RAST.CDS.1587

Subsystem: Glycerophospholipid metabolism